Galactose metabolism in Georgenia ruanii

Class: Carbohydrate metabolism. Proteins placed by automatic annotation (unreviewed entries).

Member: UDP-glucose--hexose-1-phosphate uridylyltransferase (EC 2.7.7.12). Genes: galT (GB882_01785, A0A7J9US85)
  alpha-D-galactose 1-phosphate + UDP-alpha-D-glucose = alpha-D-glucose 1-phosphate + UDP-alpha-D-galactose [RHEA:13989]
Member: UDP-glucose 4-epimerase (EC 5.1.3.2). Genes: galE (GB882_02790, A0A7J9UST2)
  UDP-alpha-D-glucose = UDP-alpha-D-galactose [RHEA:22168]
